L-threonine biosynthesis in Alistipes dispar

Class: Amino-acid biosynthesis. Proteins placed by automatic annotation (unreviewed entries).

Sub-pathway: L-threonine from L-aspartate
Step 1 of 5: aspartate kinase (EC 2.7.2.4). Genes: lysC (A5CPEGH6_16170, A0A4Y1X3B9)
  L-aspartate + ATP = 4-phospho-L-aspartate + ADP [RHEA:23776]
Step 2 of 5: aspartate-semialdehyde dehydrogenase (EC 1.2.1.11). Genes: asd (A5CPEGH6_16230, A0A4Y1X1S9)
  L-aspartate 4-semialdehyde + phosphate + NADP(+) = 4-phospho-L-aspartate + NADPH + H(+) [RHEA:24284]
Step 3 of 5: homoserine dehydrogenase (EC 1.1.1.3). Genes: A5CPEGH6_23680 (A0A4Y1X3I1)
  L-homoserine + NADP(+) = L-aspartate 4-semialdehyde + NADPH + H(+) [RHEA:15761]
